Regulon: Medtr4g105170 targets (part 1 of 2)
Species: Medicago truncatula
Database: PlantRegMap
Method: promoter scan with the factor's binding motif, no further support

Genes with the motif in their promoter (2906):
Medtr0001s0070, Medtr0002s0070, Medtr0002s0140, Medtr0003s0170, Medtr0003s0490, Medtr0004s0260, Medtr0005s0220, Medtr0007s0040, Medtr0008s0430, Medtr0009s0040, Medtr0009s0380, Medtr0009s0490, Medtr0010s0360, Medtr0011s0100, Medtr0012s0240, Medtr0013s0400, Medtr0014s0180, Medtr0014s0350, Medtr0015s0020, Medtr0015s0100, Medtr0016s0040, Medtr0016s0050, Medtr0017s0160, Medtr0018s0290, Medtr0019s0150,
Medtr0019s0340, Medtr0021s0160, Medtr0027s0010, Medtr0028s0240, Medtr0028s0290, Medtr0029s0120, Medtr0030s0280, Medtr0030s0430, Medtr0034s0130, Medtr0034s0190, Medtr0036s0240, Medtr0036s0280, Medtr0037s0250, Medtr0038s0080, Medtr0038s0110, Medtr0040s0150, Medtr0042s0070, Medtr0042s0120, Medtr0044s0310, Medtr0047s0050, Medtr0047s0100, Medtr0048s0210, Medtr0052s0020, Medtr0052s0030, Medtr0052s0040,
Medtr0052s0190, Medtr0053s0020, Medtr0057s0070, Medtr0057s0080, Medtr0061s0020, Medtr0063s0010, Medtr0075s0030, Medtr0082s0030, Medtr0088s0040, Medtr0092s0070, Medtr0092s0080, Medtr0093s0130, Medtr0094s0020, Medtr0095s0020, Medtr0095s0180, Medtr0098s0100, Medtr0099s0130, Medtr0100s0070, Medtr0114s0100, Medtr0116s0080, Medtr0125s0040, Medtr0126s0110, Medtr0127s0050, Medtr0128s0130, Medtr0134s0030,
Medtr0134s0080, Medtr0141s0020, Medtr0147s0070, Medtr0157s0040, Medtr0159s0060, Medtr0163s0050, Medtr0169s0020, Medtr0181s0020, Medtr0193s0090, Medtr0197s0010, Medtr0197s0030, Medtr0202s0060, Medtr0202s0070, Medtr0217s0070, Medtr0220s0090, Medtr0242s0040, Medtr0242s0060, Medtr0254s0070, Medtr0258s0040, Medtr0267s0050, Medtr0271s0060, Medtr0291s0060, Medtr0293s0020, Medtr0302s0040, Medtr0333s0010,
Medtr0346s0040, Medtr0353s0010, Medtr0353s0020, Medtr0360s0010, Medtr0368s0010, Medtr0368s0020, Medtr0372s0030, Medtr0381s0030, Medtr0389s0020, Medtr0393s0040, Medtr0397s0030, Medtr0419s0010, Medtr0426s0010, Medtr0445s0050, Medtr0448s0020, Medtr0473s0030, Medtr0493s0010, Medtr0499s0020, Medtr0505s0020, Medtr0511s0010, Medtr0552s0040, Medtr0552s0050, Medtr0562s0030, Medtr0616s0030, Medtr0629s0020,
Medtr0632s0010, Medtr0632s0020, Medtr0638s0010, Medtr0644s0020, Medtr0644s0030, Medtr0645s0020, Medtr0648s0010, Medtr0651s0010, Medtr0663s0010, Medtr0663s0030, Medtr0663s0040, Medtr0665s0030, Medtr0675s0010, Medtr0677s0030, Medtr0681s0010, Medtr0701s0010, Medtr0714s0010, Medtr0722s0020, Medtr0723s0010, Medtr0724s0010, Medtr0733s0010, Medtr0745s0010, Medtr0766s0010, Medtr0768s0010, Medtr0785s0010,
Medtr0787s0010, Medtr0794s0010, Medtr0797s0020, Medtr0803s0010, Medtr0803s0020, Medtr0805s0010, Medtr0806s0010, Medtr0818s0040, Medtr0829s0010, Medtr0835s0010, Medtr0837s0010, Medtr0837s0020, Medtr0840s0010, Medtr0843s0010, Medtr0875s0010, Medtr0878s0020, Medtr0883s0010, Medtr0893s0020, Medtr0895s0020, Medtr0917s0010, Medtr0919s0030, Medtr0931s0010, Medtr0939s0010, Medtr0943s0010, Medtr0953s0010,
Medtr0955s0020, Medtr0960s0010, Medtr0960s0020, Medtr0963s0020, Medtr0963s0030, Medtr0968s0030, Medtr0969s0010, Medtr0969s0020, Medtr0969s0030, Medtr0976s0010, Medtr0981s0010, Medtr0988s0010, Medtr0992s0010, Medtr0994s0010, Medtr0998s0010, Medtr0999s0010, Medtr1009s0010, Medtr1012s0010, Medtr1035s0010, Medtr1040s0010, Medtr1046s0010, Medtr1054s0020, Medtr1055s0010, Medtr1056s0010, Medtr1061s0010,
Medtr1077s0010, Medtr1077s0020, Medtr1082s0020, Medtr1094s0010, Medtr1096s0010, Medtr1101s0010, Medtr1116s0020, Medtr1123s0010, Medtr1134s0010, Medtr1144s0010, Medtr1160s0010, Medtr1168s0010, Medtr1176s0010, Medtr1189s0020, Medtr1196s0010, Medtr1205s0010, Medtr1207s0010, Medtr1209s0010, Medtr1210s0010, Medtr1218s0010, Medtr1229s0010, Medtr1231s0010, Medtr1237s0010, Medtr1245s0010, Medtr1253s0010,
Medtr1271s0010, Medtr1273s0010, Medtr1277s0010, Medtr1279s0010, Medtr1305s0020, Medtr1307s0010, Medtr1309s0010, Medtr1313s0010, Medtr1313s0020, Medtr1314s0010, Medtr1324s0010, Medtr1328s0010, Medtr1329s0010, Medtr1336s0010, Medtr1346s0010, Medtr1386s0010, Medtr1399s0010, Medtr1483s0010, Medtr1489s0010, Medtr1490s0010, Medtr1498s0010, Medtr1501s0010, Medtr1503s0010, Medtr1516s0010, Medtr1523s0010,
Medtr1526s0010, Medtr1529s0010, Medtr1534s0010, Medtr1545s0020, Medtr1553s0010, Medtr1563s0010, Medtr1568s0020, Medtr1576s0010, Medtr1579s0020, Medtr1586s0010, Medtr1592s0010, Medtr1599s0020, Medtr1614s0010, Medtr1621s0020, Medtr1641s0010, Medtr1675s0010, Medtr1676s0010, Medtr1685s0010, Medtr1690s0010, Medtr1706s0010, Medtr1718s0010, Medtr1727s0010, Medtr1728s0010, Medtr1735s0010, Medtr1742s0010,
Medtr1757s0010, Medtr1758s0010, Medtr1759s0010, Medtr1761s0010, Medtr1781s0010, Medtr1807s0010, Medtr1811s0010, Medtr1823s0010, Medtr1831s0010, Medtr1851s0010, Medtr1854s0010, Medtr1857s0010, Medtr1865s0010, Medtr1866s0010, Medtr1874s0010, Medtr1876s0010, Medtr1882s0010, Medtr1887s0010, Medtr1906s0010, Medtr1914s0010, Medtr1928s0010, Medtr1934s0020, Medtr1943s0010, Medtr1946s0010, Medtr1970s0010,
Medtr1976s0010, Medtr1988s0010, Medtr1g006650, Medtr1g007290, Medtr1g007385, Medtr1g007390, Medtr1g007530, Medtr1g007650, Medtr1g007710, Medtr1g007860, Medtr1g008070, Medtr1g008290, Medtr1g008360, Medtr1g008370, Medtr1g008400, Medtr1g008710, Medtr1g009680, Medtr1g009830, Medtr1g009980, Medtr1g011730, Medtr1g012980, Medtr1g014340, Medtr1g014930, Medtr1g014988, Medtr1g015510,
Medtr1g015673, Medtr1g015720, Medtr1g015730, Medtr1g016335, Medtr1g016460, Medtr1g016820, Medtr1g016830, Medtr1g016990, Medtr1g017290, Medtr1g017870, Medtr1g018280, Medtr1g018470, Medtr1g019770, Medtr1g020050, Medtr1g021080, Medtr1g021295, Medtr1g021865, Medtr1g021985, Medtr1g022200, Medtr1g022215, Medtr1g022235, Medtr1g022960, Medtr1g023070, Medtr1g023150, Medtr1g023400,
Medtr1g023550, Medtr1g023975, Medtr1g024800, Medtr1g025150, Medtr1g025235, Medtr1g025430, Medtr1g025500, Medtr1g025630, Medtr1g025640, Medtr1g025830, Medtr1g025850, Medtr1g025870, Medtr1g026072, Medtr1g026490, Medtr1g026650, Medtr1g026740, Medtr1g027520, Medtr1g028080, Medtr1g028380, Medtr1g028510, Medtr1g028590, Medtr1g029340, Medtr1g029440, Medtr1g030265, Medtr1g030295,
Medtr1g031320, Medtr1g031400, Medtr1g031410, Medtr1g031720, Medtr1g031890, Medtr1g032040, Medtr1g032240, Medtr1g033000, Medtr1g033010, Medtr1g033040, Medtr1g033070, Medtr1g033090, Medtr1g033100, Medtr1g033110, Medtr1g033190, Medtr1g033810, Medtr1g034030, Medtr1g034340, Medtr1g034350, Medtr1g034450, Medtr1g034560, Medtr1g035090, Medtr1g035190, Medtr1g035230, Medtr1g035330,
Medtr1g035350, Medtr1g035710, Medtr1g036630, Medtr1g036730, Medtr1g037080, Medtr1g037100, Medtr1g037700, Medtr1g037730, Medtr1g038670, Medtr1g038730, Medtr1g038920, Medtr1g039020, Medtr1g040100, Medtr1g040115, Medtr1g040225, Medtr1g040635, Medtr1g041080, Medtr1g041650, Medtr1g041745, Medtr1g043440, Medtr1g043590, Medtr1g043610, Medtr1g043730, Medtr1g044040, Medtr1g044330,
Medtr1g044480, Medtr1g044600, Medtr1g046130, Medtr1g046880, Medtr1g047000, Medtr1g047010, Medtr1g047220, Medtr1g047230, Medtr1g048340, Medtr1g049330, Medtr1g049370, Medtr1g050360, Medtr1g050388, Medtr1g050415, Medtr1g050428, Medtr1g050432, Medtr1g050472, Medtr1g051175, Medtr1g051235, Medtr1g051360, Medtr1g051570, Medtr1g051645, Medtr1g051945, Medtr1g052055, Medtr1g052345,
Medtr1g052410, Medtr1g052795, Medtr1g052955, Medtr1g052980, Medtr1g053025, Medtr1g053065, Medtr1g054340, Medtr1g054555, Medtr1g054605, Medtr1g054655, Medtr1g054665, Medtr1g055070, Medtr1g055135, Medtr1g055165, Medtr1g055250, Medtr1g055255, Medtr1g057450, Medtr1g057590, Medtr1g057810, Medtr1g058550, Medtr1g058760, Medtr1g058980, Medtr1g058990, Medtr1g059560, Medtr1g059880,
Medtr1g060470, Medtr1g060830, Medtr1g060840, Medtr1g061130, Medtr1g061330, Medtr1g061550, Medtr1g061650, Medtr1g062440, Medtr1g063270, Medtr1g063780, Medtr1g064160, Medtr1g064190, Medtr1g064200, Medtr1g064650, Medtr1g067530, Medtr1g067550, Medtr1g067650, Medtr1g067690, Medtr1g068728, Medtr1g068835, Medtr1g068875, Medtr1g068935, Medtr1g068945, Medtr1g068950, Medtr1g069070,
Medtr1g069140, Medtr1g069310, Medtr1g069405, Medtr1g069410, Medtr1g069585, Medtr1g069630, Medtr1g069640, Medtr1g069750, Medtr1g069760, Medtr1g069805, Medtr1g069900, Medtr1g070050, Medtr1g070210, Medtr1g070415, Medtr1g070465, Medtr1g071213, Medtr1g071290, Medtr1g071870, Medtr1g072380, Medtr1g073000, Medtr1g073210, Medtr1g073630, Medtr1g073680, Medtr1g073760, Medtr1g074060,
Medtr1g074230, Medtr1g074270, Medtr1g074290, Medtr1g075060, Medtr1g075080, Medtr1g075130, Medtr1g075420, Medtr1g075460, Medtr1g075850, Medtr1g076250, Medtr1g076750, Medtr1g077170, Medtr1g077540, Medtr1g078160, Medtr1g079190, Medtr1g079220, Medtr1g079230, Medtr1g079560, Medtr1g080427, Medtr1g080750, Medtr1g081410, Medtr1g081540, Medtr1g081580, Medtr1g082360, Medtr1g082470,
Medtr1g082670, Medtr1g083145, Medtr1g083600, Medtr1g084030, Medtr1g085350, Medtr1g085470, Medtr1g085610, Medtr1g085750, Medtr1g086030, Medtr1g086095, Medtr1g086150, Medtr1g086230, Medtr1g086520, Medtr1g086640, Medtr1g086660, Medtr1g086980, Medtr1g086990, Medtr1g087190, Medtr1g087330, Medtr1g087470, Medtr1g087720, Medtr1g088120, Medtr1g088740, Medtr1g088955, Medtr1g090280,
Medtr1g090690, Medtr1g090817, Medtr1g090990, Medtr1g092460, Medtr1g092570, Medtr1g092970, Medtr1g093070, Medtr1g093080, Medtr1g094235, Medtr1g094810, Medtr1g095260, Medtr1g095450, Medtr1g095630, Medtr1g095820, Medtr1g095880, Medtr1g095890, Medtr1g097280, Medtr1g097330, Medtr1g097470, Medtr1g097610, Medtr1g097800, Medtr1g098350, Medtr1g098650, Medtr1g098930, Medtr1g098990,
Medtr1g099020, Medtr1g099230, Medtr1g099825, Medtr1g100345, Medtr1g101050, Medtr1g101420, Medtr1g102100, Medtr1g102430, Medtr1g102450, Medtr1g102520, Medtr1g102770, Medtr1g104507, Medtr1g104630, Medtr1g105150, Medtr1g105160, Medtr1g105535, Medtr1g105605, Medtr1g105690, Medtr1g105780, Medtr1g105940, Medtr1g105955, Medtr1g106035, Medtr1g106210, Medtr1g106560, Medtr1g106570,
Medtr1g106885, Medtr1g107350, Medtr1g107430, Medtr1g108410, Medtr1g108530, Medtr1g108590, Medtr1g108640, Medtr1g108840, Medtr1g109360, Medtr1g109370, Medtr1g109560, Medtr1g109710, Medtr1g110140, Medtr1g110360, Medtr1g111130, Medtr1g111140, Medtr1g111320, Medtr1g111580, Medtr1g112610, Medtr1g112650, Medtr1g113900, Medtr1g114110, Medtr1g114460, Medtr1g114530, Medtr1g114650,
Medtr1g114700, Medtr1g115160, Medtr1g115205, Medtr1g115240, Medtr1g115250, Medtr1g115260, Medtr1g115825, Medtr1g115890, Medtr1g115930, Medtr1g116140, Medtr1g116290, Medtr1g116470, Medtr1g116580, Medtr1g116590, Medtr1g116740, Medtr1g116940, Medtr1g116970, Medtr1g117010, Medtr1g492630, Medtr1g492780, Medtr1g495705, Medtr2000s0010, Medtr2002s0010, Medtr2023s0010, Medtr2025s0010,
Medtr2027s0010, Medtr2035s0010, Medtr2051s0010, Medtr2057s0010, Medtr2064s0010, Medtr2095s0010, Medtr2110s0010, Medtr2114s0010, Medtr2126s0020, Medtr2129s0010, Medtr2149s0010, Medtr2152s0010, Medtr2157s0010, Medtr2166s0010, Medtr2167s0010, Medtr2g005820, Medtr2g005840, Medtr2g005920, Medtr2g006120, Medtr2g006340, Medtr2g006360, Medtr2g007350, Medtr2g007530, Medtr2g007610, Medtr2g007620,
Medtr2g007880, Medtr2g007943, Medtr2g008310, Medtr2g009130, Medtr2g009190, Medtr2g009270, Medtr2g009710, Medtr2g010190, Medtr2g010320, Medtr2g010380, Medtr2g010720, Medtr2g010950, Medtr2g011810, Medtr2g012533, Medtr2g013210, Medtr2g013850, Medtr2g014370, Medtr2g014500, Medtr2g014790, Medtr2g015540, Medtr2g016180, Medtr2g016270, Medtr2g016690, Medtr2g017690, Medtr2g017760,
Medtr2g017795, Medtr2g017935, Medtr2g018370, Medtr2g018380, Medtr2g019360, Medtr2g019930, Medtr2g020180, Medtr2g020335, Medtr2g020520, Medtr2g020530, Medtr2g020630, Medtr2g020690, Medtr2g021050, Medtr2g021080, Medtr2g021340, Medtr2g021530, Medtr2g021560, Medtr2g021570, Medtr2g021600, Medtr2g021630, Medtr2g021700, Medtr2g022230, Medtr2g022400, Medtr2g022560, Medtr2g022600,
Medtr2g022680, Medtr2g023110, Medtr2g023120, Medtr2g023220, Medtr2g023240, Medtr2g025230, Medtr2g025250, Medtr2g025790, Medtr2g025830, Medtr2g026240, Medtr2g026575, Medtr2g026630, Medtr2g026800, Medtr2g027000, Medtr2g027520, Medtr2g027820, Medtr2g028110, Medtr2g028130, Medtr2g028160, Medtr2g028240, Medtr2g028600, Medtr2g028750, Medtr2g029030, Medtr2g029125, Medtr2g029945,
Medtr2g029990, Medtr2g030335, Medtr2g030370, Medtr2g030410, Medtr2g030620, Medtr2g031670, Medtr2g031700, Medtr2g031730, Medtr2g031810, Medtr2g032040, Medtr2g032880, Medtr2g033190, Medtr2g033590, Medtr2g034495, Medtr2g034950, Medtr2g035620, Medtr2g035890, Medtr2g036070, Medtr2g036500, Medtr2g037130, Medtr2g037610, Medtr2g037880, Medtr2g038310, Medtr2g038645, Medtr2g038700,
Medtr2g039140, Medtr2g039235, Medtr2g039250, Medtr2g039683, Medtr2g039860, Medtr2g040160, Medtr2g040260, Medtr2g040350, Medtr2g041160, Medtr2g041700, Medtr2g042710, Medtr2g044420, Medtr2g044440, Medtr2g044870, Medtr2g045010, Medtr2g045135, Medtr2g045140, Medtr2g045410, Medtr2g046970, Medtr2g047110, Medtr2g047845, Medtr2g047868, Medtr2g048240, Medtr2g048270, Medtr2g048415,
Medtr2g048610, Medtr2g048680, Medtr2g048855, Medtr2g049430, Medtr2g049980, Medtr2g054220, Medtr2g055210, Medtr2g055450, Medtr2g055490, Medtr2g055750, Medtr2g058650, Medtr2g058890, Medtr2g059060, Medtr2g059620, Medtr2g059780, Medtr2g059933, Medtr2g059937, Medtr2g060555, Medtr2g060630, Medtr2g060640, Medtr2g061240, Medtr2g061440, Medtr2g061500, Medtr2g061670, Medtr2g061730,
Medtr2g063620, Medtr2g063720, Medtr2g064200, Medtr2g064220, Medtr2g064460, Medtr2g064630, Medtr2g064710, Medtr2g064800, Medtr2g066010, Medtr2g066325, Medtr2g066740, Medtr2g066760, Medtr2g066810, Medtr2g066980, Medtr2g067190, Medtr2g067470, Medtr2g067520, Medtr2g067570, Medtr2g067670, Medtr2g068030, Medtr2g068940, Medtr2g069230, Medtr2g070160, Medtr2g070200, Medtr2g070580,
Medtr2g070660, Medtr2g071880, Medtr2g072340, Medtr2g072600, Medtr2g073130, Medtr2g073140, Medtr2g073160, Medtr2g073410, Medtr2g076320, Medtr2g076610, Medtr2g076860, Medtr2g076975, Medtr2g077620, Medtr2g078070, Medtr2g078100, Medtr2g078470, Medtr2g078490, Medtr2g078850, Medtr2g079010, Medtr2g079340, Medtr2g079490, Medtr2g079800, Medtr2g081250, Medtr2g081430, Medtr2g081560,
Medtr2g081910, Medtr2g081960, Medtr2g082195, Medtr2g082595, Medtr2g083440, Medtr2g083560, Medtr2g083590, Medtr2g083670, Medtr2g083790, Medtr2g084255, Medtr2g084300, Medtr2g084835, Medtr2g084845, Medtr2g086150, Medtr2g086660, Medtr2g087120, Medtr2g087190, Medtr2g087530, Medtr2g087890, Medtr2g088210, Medtr2g088670, Medtr2g089955, Medtr2g090070, Medtr2g090125, Medtr2g090165,
Medtr2g090175, Medtr2g090295, Medtr2g090300, Medtr2g090375, Medtr2g090465, Medtr2g090795, Medtr2g090840, Medtr2g090865, Medtr2g090920, Medtr2g090945, Medtr2g093330, Medtr2g094420, Medtr2g094530, Medtr2g094720, Medtr2g094850, Medtr2g094960, Medtr2g095090, Medtr2g095740, Medtr2g096090, Medtr2g097010, Medtr2g097510, Medtr2g097800, Medtr2g097830, Medtr2g098450, Medtr2g098610,
Medtr2g099530, Medtr2g099860, Medtr2g100130, Medtr2g100220, Medtr2g100680, Medtr2g101420, Medtr2g101430, Medtr2g101530, Medtr2g101950, Medtr2g102040, Medtr2g102380, Medtr2g102470, Medtr2g102560, Medtr2g103000, Medtr2g103660, Medtr2g104300, Medtr2g104310, Medtr2g104330, Medtr2g104500, Medtr2g104520, Medtr2g104970, Medtr2g105470, Medtr2g105630, Medtr2g105650, Medtr2g105770,
Medtr2g425980, Medtr2g435830, Medtr2g436400, Medtr2g436440, Medtr2g436960, Medtr2g437070, Medtr2g437210, Medtr2g437780, Medtr2g438010, Medtr2g438640, Medtr2g438800, Medtr2g445130, Medtr2g450410, Medtr2g450700, Medtr2g450850, Medtr2g460950, Medtr2g461120, Medtr2g461320, Medtr2g461720, Medtr2g461940, Medtr3g005100, Medtr3g005220, Medtr3g005480, Medtr3g005490, Medtr3g005730,
Medtr3g005880, Medtr3g006010, Medtr3g006105, Medtr3g006170, Medtr3g006480, Medtr3g006570, Medtr3g006580, Medtr3g006730, Medtr3g007260, Medtr3g007310, Medtr3g007700, Medtr3g007790, Medtr3g007830, Medtr3g007870, Medtr3g007960, Medtr3g008320, Medtr3g009020, Medtr3g009380, Medtr3g009980, Medtr3g010010, Medtr3g010390, Medtr3g010420, Medtr3g010940, Medtr3g011090, Medtr3g011200,
Medtr3g011250, Medtr3g011270, Medtr3g011490, Medtr3g012360, Medtr3g013570, Medtr3g013805, Medtr3g013815, Medtr3g013860, Medtr3g013950, Medtr3g014040, Medtr3g014180, Medtr3g014210, Medtr3g014380, Medtr3g014608, Medtr3g014830, Medtr3g015130, Medtr3g015440, Medtr3g015600, Medtr3g015873, Medtr3g017610, Medtr3g018920, Medtr3g019150, Medtr3g019370, Medtr3g019420, Medtr3g021185,
Medtr3g022130, Medtr3g022230, Medtr3g022600, Medtr3g022785, Medtr3g023680, Medtr3g023900, Medtr3g024040, Medtr3g025250, Medtr3g025405, Medtr3g025420, Medtr3g026085, Medtr3g026200, Medtr3g026250, Medtr3g026715, Medtr3g026903, Medtr3g026910, Medtr3g026920, Medtr3g026960, Medtr3g027200, Medtr3g027295, Medtr3g027420, Medtr3g029630, Medtr3g029905, Medtr3g030040, Medtr3g030230,
Medtr3g030330, Medtr3g030360, Medtr3g030440, Medtr3g030850, Medtr3g031070, Medtr3g031320, Medtr3g031470, Medtr3g031970, Medtr3g032490, Medtr3g032560, Medtr3g033040, Medtr3g033510, Medtr3g034070, Medtr3g034990, Medtr3g035270, Medtr3g035970, Medtr3g036200, Medtr3g037400, Medtr3g037750, Medtr3g040540, Medtr3g040700, Medtr3g040790, Medtr3g041720, Medtr3g044770, Medtr3g044810,
Medtr3g047550, Medtr3g048040, Medtr3g048420, Medtr3g051000, Medtr3g051170, Medtr3g051200, Medtr3g051410, Medtr3g051420, Medtr3g051430, Medtr3g051730, Medtr3g052068, Medtr3g052072, Medtr3g052200, Medtr3g052290, Medtr3g052430, Medtr3g052450, Medtr3g052930, Medtr3g052990, Medtr3g053110, Medtr3g053190, Medtr3g053270, Medtr3g053770, Medtr3g053920, Medtr3g054040, Medtr3g054090,
Medtr3g054280, Medtr3g054960, Medtr3g055000, Medtr3g055020, Medtr3g055070, Medtr3g056575, Medtr3g056580, Medtr3g056610, Medtr3g056685, Medtr3g056705, Medtr3g058060, Medtr3g058260, Medtr3g058460, Medtr3g058540, Medtr3g060230, Medtr3g060260, Medtr3g060270, Medtr3g060830, Medtr3g061310, Medtr3g061880, Medtr3g062000, Medtr3g062250, Medtr3g062313, Medtr3g062730, Medtr3g063130,
Medtr3g063980, Medtr3g064310, Medtr3g065010, Medtr3g067300, Medtr3g067895, Medtr3g068165, Medtr3g068180, Medtr3g069825, Medtr3g069840, Medtr3g070120, Medtr3g070470, Medtr3g070650, Medtr3g071215, Medtr3g071460, Medtr3g072105, Medtr3g072363, Medtr3g072367, Medtr3g072570, Medtr3g072830, Medtr3g074150, Medtr3g074640, Medtr3g074950, Medtr3g075100, Medtr3g075310, Medtr3g075430,
Medtr3g075460, Medtr3g077090, Medtr3g077340, Medtr3g077500, Medtr3g077710, Medtr3g077875, Medtr3g078410, Medtr3g078520, Medtr3g078810, Medtr3g079650, Medtr3g079900, Medtr3g080370, Medtr3g081170, Medtr3g081370, Medtr3g081560, Medtr3g082355, Medtr3g082500, Medtr3g082790, Medtr3g083660, Medtr3g083970, Medtr3g084750, Medtr3g084930, Medtr3g085100, Medtr3g086360, Medtr3g086820,
Medtr3g086990, Medtr3g087180, Medtr3g087530, Medtr3g088060, Medtr3g088120, Medtr3g088230, Medtr3g088380, Medtr3g088545, Medtr3g088600, Medtr3g088610, Medtr3g088820, Medtr3g089880, Medtr3g090090, Medtr3g090210, Medtr3g090727, Medtr3g092110, Medtr3g092200, Medtr3g092730, Medtr3g093050, Medtr3g093180, Medtr3g093600, Medtr3g093790, Medtr3g093850, Medtr3g094790, Medtr3g094810,
Medtr3g094885, Medtr3g095060, Medtr3g095780, Medtr3g095840, Medtr3g095920, Medtr3g095940, Medtr3g096340, Medtr3g096580, Medtr3g096650, Medtr3g098230, Medtr3g098780, Medtr3g098830, Medtr3g099160, Medtr3g099165, Medtr3g099300, Medtr3g099720, Medtr3g099780, Medtr3g100220, Medtr3g100420, Medtr3g101040, Medtr3g101450, Medtr3g101780, Medtr3g101820, Medtr3g102120, Medtr3g102180,
Medtr3g102440, Medtr3g103010, Medtr3g103230, Medtr3g104020, Medtr3g104390, Medtr3g104525, Medtr3g104940, Medtr3g105200, Medtr3g105260, Medtr3g105890, Medtr3g106115, Medtr3g106260, Medtr3g106390, Medtr3g106520, Medtr3g106900, Medtr3g107120, Medtr3g107320, Medtr3g107420, Medtr3g107490, Medtr3g107510, Medtr3g107670, Medtr3g107755, Medtr3g107900, Medtr3g108300, Medtr3g108380,
Medtr3g108500, Medtr3g108820, Medtr3g109080, Medtr3g109360, Medtr3g109925, Medtr3g109990, Medtr3g110022, Medtr3g110068, Medtr3g110070, Medtr3g110460, Medtr3g110560, Medtr3g110710, Medtr3g110750, Medtr3g111105, Medtr3g111430, Medtr3g111850, Medtr3g111970, Medtr3g113180, Medtr3g113190, Medtr3g113750, Medtr3g114040, Medtr3g114090, Medtr3g114180, Medtr3g114190, Medtr3g114380,
Medtr3g114450, Medtr3g115090, Medtr3g115220, Medtr3g115240, Medtr3g116060, Medtr3g116190, Medtr3g116210, Medtr3g116450, Medtr3g116870, Medtr3g116990, Medtr3g117010, Medtr3g117240, Medtr3g117320, Medtr3g117360, Medtr3g117370, Medtr3g117535, Medtr3g117600, Medtr3g117970, Medtr3g118440, Medtr3g434770, Medtr3g434840, Medtr3g435050, Medtr3g435680, Medtr3g435880, Medtr3g436850,
Medtr3g437000, Medtr3g437110, Medtr3g437840, Medtr3g448880, Medtr3g448890, Medtr3g449470, Medtr3g449600, Medtr3g450200, Medtr3g450540, Medtr3g450650, Medtr3g451050, Medtr3g451380, Medtr3g451890, Medtr3g452410, Medtr3g452420, Medtr3g456030, Medtr3g463590, Medtr3g464250, Medtr3g466300, Medtr3g467250, Medtr3g491900, Medtr3g498735, Medtr3g498795, Medtr4g005220, Medtr4g005300,
Medtr4g006000, Medtr4g006390, Medtr4g006630, Medtr4g006715, Medtr4g007360, Medtr4g007660, Medtr4g007690, Medtr4g007850, Medtr4g007890, Medtr4g008330, Medtr4g008420, Medtr4g008490, Medtr4g008560, Medtr4g008640, Medtr4g008790, Medtr4g008840, Medtr4g009080, Medtr4g009090, Medtr4g009420, Medtr4g009630, Medtr4g010240, Medtr4g010270, Medtr4g010310, Medtr4g010580, Medtr4g010615,
Medtr4g010720, Medtr4g010900, Medtr4g010910, Medtr4g010930, Medtr4g011300, Medtr4g011730, Medtr4g012680, Medtr4g013145, Medtr4g013185, Medtr4g013735, Medtr4g014550, Medtr4g015500, Medtr4g016900, Medtr4g016910, Medtr4g017730, Medtr4g017810, Medtr4g018900, Medtr4g018920, Medtr4g019160, Medtr4g020630, Medtr4g020850, Medtr4g020870, Medtr4g021220, Medtr4g021765, Medtr4g022300,
Medtr4g022890, Medtr4g023090, Medtr4g023590, Medtr4g023690, Medtr4g024660, Medtr4g024830, Medtr4g024865, Medtr4g024950, Medtr4g025370, Medtr4g026050, Medtr4g026060, Medtr4g026180, Medtr4g026650, Medtr4g026830, Medtr4g028130, Medtr4g028510, Medtr4g028540, Medtr4g028790, Medtr4g029310, Medtr4g030090, Medtr4g030110, Medtr4g030790, Medtr4g030830, Medtr4g031160, Medtr4g031220,
Medtr4g031640, Medtr4g031780, Medtr4g031810, Medtr4g032005, Medtr4g032500, Medtr4g033145, Medtr4g033285, Medtr4g033390, Medtr4g033475, Medtr4g033495, Medtr4g033680, Medtr4g034720, Medtr4g035550, Medtr4g035630, Medtr4g035735, Medtr4g035750, Medtr4g035835, Medtr4g035960, Medtr4g036090, Medtr4g036525, Medtr4g036760, Medtr4g036785, Medtr4g036795, Medtr4g037330, Medtr4g037420
